Cell wall organisation > cellulose > cellulose synthase complex (CSC) > microtubule-dependent CSC insertion > regulatory protein (CSI)
Trifolium pratense, MapMan bin assignment (PLAZA 5.0)

Identifier: 21.1.1.4.2
Parent bin: Cell wall organisation > cellulose > cellulose synthase complex (CSC) > microtubule-dependent CSC insertion

Genes assigned to this bin (4):
TPR.G2197, TPR.G21979, TPR.G22884, TPR.G22888
